Isopentenyl diphosphate biosynthesis via DXP pathway in Parapusillimonas granuli

Class: Isoprenoid biosynthesis. Proteins placed by automatic annotation (unreviewed entries).

Sub-pathway: isopentenyl diphosphate from 1-deoxy-D-xylulose 5-phosphate
Step 1 of 6: 1-deoxy-D-xylulose-5-phosphate reductoisomerase (EC 1.1.1.267). Genes: dxr (H0A72_14620, A0A853G7C2)
  2-C-methyl-D-erythritol 4-phosphate + NADP(+) = 1-deoxy-D-xylulose 5-phosphate + NADPH + H(+) [RHEA:13717]
Step 2 of 6: 2-C-methyl-D-erythritol 4-phosphate cytidylyltransferase (EC 2.7.7.60). Genes: ispD (H0A72_20905, A0A853GA42)
  2-C-methyl-D-erythritol 4-phosphate + CTP + H(+) = 4-CDP-2-C-methyl-D-erythritol + diphosphate [RHEA:13429]
Step 3 of 6: 4-(cytidine 5'-diphospho)-2-C-methyl-D-erythritol kinase (EC 2.7.1.148). Genes: ispE (H0A72_09555, A0A853FZR7)
  4-CDP-2-C-methyl-D-erythritol + ATP = 4-CDP-2-C-methyl-D-erythritol 2-phosphate + ADP + H(+) [RHEA:18437]
Step 4 of 6: 2-C-methyl-D-erythritol 2,4-cyclodiphosphate synthase (EC 4.6.1.12). Genes: ispF (H0A72_20910, A0A853GB30)
  4-CDP-2-C-methyl-D-erythritol 2-phosphate = 2-C-methyl-D-erythritol 2,4-cyclic diphosphate + CMP [RHEA:23864]
Step 5 of 6: (E)-4-hydroxy-3-methylbut-2-enyl-diphosphate synthase (flavodoxin) (EC 1.17.7.3). Genes: ispG (H0A72_12895, A0A853G1P6)
  (2E)-4-hydroxy-3-methylbut-2-enyl diphosphate + oxidized [flavodoxin] + H2O + 2 H(+) = 2-C-methyl-D-erythritol 2,4-cyclic diphosphate + reduced [flavodoxin] [RHEA:43604]
Step 6 of 6: 4-hydroxy-3-methylbut-2-enyl diphosphate reductase (EC 1.17.7.4). Genes: ispH (H0A72_03610, A0A853FZZ7)
  dimethylallyl diphosphate + 2 oxidized [2Fe-2S]-[ferredoxin] + H2O = (2E)-4-hydroxy-3-methylbut-2-enyl diphosphate + 2 reduced [2Fe-2S]-[ferredoxin] + 2 H(+) [RHEA:24825]
  isopentenyl diphosphate + 2 oxidized [2Fe-2S]-[ferredoxin] + H2O = (2E)-4-hydroxy-3-methylbut-2-enyl diphosphate + 2 reduced [2Fe-2S]-[ferredoxin] + 2 H(+) [RHEA:24488]
